Zpz_sc03359.1.g00040.1.sm.mk targets (part 13 of 16)
Zoysia pacifica, PlantRegMap

Genes with the motif in their promoter, continued:
Zpz_sc04621.1.g00040.1.am.mk, Zpz_sc01555.1.g00090.1.am.mk, Zpz_sc00767.1.g00010.1.sm.mkhc, Zpz_sc01959.1.g00120.1.am.mk, Zpz_sc04311.1.g00080.1.sm.mkhc, Zpz_sc04802.1.g00030.1.am.mk, Zpz_sc00263.1.g00110.1.sm.mk, Zpz_sc02362.1.g00140.1.sm.mk, Zpz_sc00557.1.g00220.1.am.mk, Zpz_sc00466.1.g00260.1.sm.mkhc, Zpz_sc03932.1.g00050.1.am.mk, Zpz_sc01152.1.g00020.1.am.mk, Zpz_sc01543.1.g00040.1.am.mk, Zpz_sc00351.1.g00020.1.sm.mk, Zpz_sc03018.1.g00040.1.am.mk, Zpz_sc02220.1.g00010.1.am.mk, Zpz_sc00003.1.g01710.1.sm.mk, Zpz_sc04438.1.g00030.1.am.mk, Zpz_sc00481.1.g00090.1.sm.mk, Zpz_sc05853.1.g00020.1.am.mk, Zpz_sc02550.1.g00010.1.sm.mkhc, Zpz_sc00020.1.g00590.1.am.mk, Zpz_sc00553.1.g00140.1.sm.mkhc, Zpz_sc01101.1.g00060.1.sm.mkhc, Zpz_sc06035.1.g00010.1.am.mkhc,
Zpz_sc00134.1.g00330.1.am.mkhc, Zpz_sc04751.1.g00020.1.sm.mkhc, Zpz_sc00053.1.g00480.1.sm.mk, Zpz_sc00986.1.g00150.1.sm.mk, Zpz_sc00005.1.g00600.1.am.mk, Zpz_sc01269.1.g00200.1.am.mk, Zpz_sc02063.1.g00010.1.sm.mk, Zpz_sc03047.1.g00040.1.sm.mk, Zpz_sc01743.1.g00050.1.am.mk, Zpz_sc01597.1.g00050.1.am.mk, Zpz_sc00509.1.g00260.1.sm.mkhc, Zpz_sc07651.1.g00010.1.am.mk, Zpz_sc00001.1.g03360.1.am.mk, Zpz_sc05237.1.g00010.1.sm.mkhc, Zpz_sc01532.1.g00050.1.sm.mkhc, Zpz_sc00470.1.g00300.1.am.mkhc, Zpz_sc00290.1.g00100.1.am.mk, Zpz_sc02925.1.g00010.1.am.mkhc, Zpz_sc00373.1.g00360.1.am.mkhc, Zpz_sc00954.1.g00020.1.am.mk, Zpz_sc00167.1.g00220.1.am.mk, Zpz_sc00002.1.g01170.1.am.mk, Zpz_sc01444.1.g00040.1.sm.mk, Zpz_sc01536.1.g00010.1.sm.mk, Zpz_sc00083.1.g00050.1.sm.mkhc,
Zpz_sc02379.1.g00020.1.sm.mk, Zpz_sc00802.1.g00300.1.sm.mk, Zpz_sc01766.1.g00050.1.am.mk, Zpz_sc02584.1.g00030.1.sm.mkhc, Zpz_sc02919.1.g00050.1.am.mk, Zpz_sc00007.1.g00840.1.sm.mk, Zpz_sc01779.1.g00090.1.am.mkhc, Zpz_sc00887.1.g00150.1.am.mk, Zpz_sc00244.1.g00360.1.sm.mkhc, Zpz_sc00897.1.g00090.1.sm.mkhc, Zpz_sc04131.1.g00020.1.sm.mk, Zpz_sc00243.1.g00110.1.am.mk, Zpz_sc00638.1.g00060.1.am.mk, Zpz_sc00257.1.g00150.1.sm.mkhc, Zpz_sc02090.1.g00040.1.sm.mkhc, Zpz_sc00496.1.g00190.1.am.mk, Zpz_sc01523.1.g00040.1.am.mk, Zpz_sc01229.1.g00120.1.sm.mkhc, Zpz_sc01323.1.g00130.1.sm.mk, Zpz_sc00529.1.g00190.1.sm.mkhc, Zpz_sc00058.1.g00700.1.sm.mkhc, Zpz_sc03573.1.g00070.1.sm.mkhc, Zpz_sc00368.1.g00330.1.am.mk, Zpz_sc00907.1.g00300.1.sm.mkhc, Zpz_sc01749.1.g00050.1.sm.mk,
Zpz_sc04592.1.g00020.1.sm.mkhc, Zpz_sc00134.1.g00510.1.sm.mk, Zpz_sc01816.1.g00020.1.am.mk, Zpz_sc00976.1.g00030.1.am.mk, Zpz_sc03881.1.g00050.1.sm.mkhc, Zpz_sc01132.1.g00120.1.sm.mkhc, Zpz_sc00713.1.g00130.1.am.mk, Zpz_sc00382.1.g00390.1.am.mk, Zpz_sc01003.1.g00290.1.sm.mkhc, Zpz_sc02467.1.g00070.1.am.mk, Zpz_sc04055.1.g00030.1.am.mk, Zpz_sc02189.1.g00090.1.am.mk, Zpz_sc02854.1.g00020.1.sm.mk, Zpz_sc03660.1.g00060.1.sm.mk, Zpz_sc00686.1.g00250.1.sm.mk, Zpz_sc03306.1.g00070.1.am.mk, Zpz_sc02491.1.g00030.1.sm.mk, Zpz_sc00474.1.g00040.1.am.mk, Zpz_sc04536.1.g00010.1.am.mkhc, Zpz_sc00024.1.g00220.1.am.mk, Zpz_sc01269.1.g00110.1.am.mk, Zpz_sc00372.1.g00350.1.sm.mk, Zpz_sc04224.1.g00070.1.es.mkhc, Zpz_sc02998.1.g00050.1.am.mk, Zpz_sc02801.1.g00040.1.sm.mkhc,
Zpz_sc03501.1.g00010.1.am.mk, Zpz_sc01182.1.g00080.1.am.mk, Zpz_sc00033.1.g00900.1.sm.mk, Zpz_sc04138.1.g00030.1.sm.mk, Zpz_sc03477.1.g00060.1.sm.mk, Zpz_sc00074.1.g00610.1.sm.mk, Zpz_sc01963.1.g00150.1.sm.mkhc, Zpz_sc02127.1.g00110.1.sm.mkhc, Zpz_sc00893.1.g00150.1.am.mk, Zpz_sc02978.1.g00080.1.am.mkhc, Zpz_sc00227.1.g00190.1.am.mk, Zpz_sc01770.1.g00070.1.am.mk, Zpz_sc04081.1.g00040.1.sm.mk, Zpz_sc01653.1.g00180.1.sm.mk, Zpz_sc06187.1.g00020.1.sm.mk, Zpz_sc05974.1.g00040.1.am.mk, Zpz_sc00025.1.g00260.1.sm.mkhc, Zpz_sc03319.1.g00080.1.am.mk, Zpz_sc00530.1.g00320.1.sm.mk, Zpz_sc02156.1.g00150.1.sm.mkhc, Zpz_sc01189.1.g00220.1.am.mk, Zpz_sc00036.1.g01160.1.am.mk, Zpz_sc01470.1.g00010.1.am.mk, Zpz_sc01045.1.g00090.1.sm.mkhc, Zpz_sc00896.1.g00110.1.sm.mkhc,
Zpz_sc01734.1.g00070.1.sm.mkhc, Zpz_sc02471.1.g00010.1.sm.mk, Zpz_sc00365.1.g00400.1.am.mk, Zpz_sc00998.1.g00080.1.am.mk, Zpz_sc03118.1.g00110.1.sm.mkhc, Zpz_sc03047.1.g00080.1.sm.mk, Zpz_sc00167.1.g00170.1.sm.mk, Zpz_sc04553.1.g00030.1.sm.mk, Zpz_sc01569.1.g00030.1.am.mk, Zpz_sc00253.1.g00130.1.am.mk, Zpz_sc00945.1.g00140.1.sm.mk, Zpz_sc00124.1.g00680.1.sm.mkhc, Zpz_sc01190.1.g00270.1.am.mk, Zpz_sc03247.1.g00020.1.sm.mkhc, Zpz_sc01094.1.g00120.1.am.mk, Zpz_sc01250.1.g00090.1.sm.mkhc, Zpz_sc00036.1.g00880.1.sm.mkhc, Zpz_sc03923.1.g00040.1.am.mkhc, Zpz_sc00050.1.g00060.1.sm.mkhc, Zpz_sc00440.1.g00090.1.am.mk, Zpz_sc04066.1.g00020.1.am.mk, Zpz_sc01963.1.g00160.1.sm.mkhc, Zpz_sc00001.1.g02550.1.sm.mkhc, Zpz_sc03383.1.g00060.1.am.mk, Zpz_sc00175.1.g00270.1.sm.mkhc,
Zpz_sc00102.1.g00150.1.sm.mk, Zpz_sc00107.1.g00130.1.sm.mkhc, Zpz_sc01062.1.g00050.1.sm.mkhc, Zpz_sc01173.1.g00100.1.am.mk, Zpz_sc02808.1.g00040.1.sm.mkhc, Zpz_sc00811.1.g00150.1.sm.mk, Zpz_sc03597.1.g00090.1.am.mk, Zpz_sc03019.1.g00010.1.am.mk, Zpz_sc00257.1.g00360.1.am.mk, Zpz_sc00278.1.g00170.1.am.mkhc, Zpz_sc00510.1.g00170.1.sm.mk, Zpz_sc00265.1.g00150.1.am.mk, Zpz_sc00851.1.g00230.1.sm.mkhc, Zpz_sc00411.1.g00200.1.am.mk, Zpz_sc00785.1.g00180.1.am.mk, Zpz_sc00206.1.g00430.1.sm.mk, Zpz_sc04764.1.g00020.1.sm.mkhc, Zpz_sc00187.1.g00420.1.am.mk, Zpz_sc00461.1.g00080.1.am.mk, Zpz_sc04110.1.g00030.1.am.mkhc, Zpz_sc02446.1.g00020.1.am.mk, Zpz_sc00121.1.g00120.1.sm.mk, Zpz_sc03730.1.g00040.1.sm.mkhc, Zpz_sc00016.1.g01510.1.sm.mk, Zpz_sc01111.1.g00050.1.am.mkhc,
Zpz_sc00889.1.g00090.1.sm.mkhc, Zpz_sc00998.1.g00100.1.sm.mk, Zpz_sc02515.1.g00100.1.am.mkhc, Zpz_sc01948.1.g00010.1.sm.mk, Zpz_sc01506.1.g00150.1.am.mk, Zpz_sc01635.1.g00090.1.am.mkhc, Zpz_sc00794.1.g00080.1.sm.mk, Zpz_sc00317.1.g00020.1.am.mk, Zpz_sc00437.1.g00240.1.am.mk, Zpz_sc03161.1.g00010.1.am.mk, Zpz_sc01118.1.g00140.1.sm.mk, Zpz_sc00758.1.g00030.1.am.mk, Zpz_sc01218.1.g00310.1.sm.mk, Zpz_sc02353.1.g00070.1.sm.mk, Zpz_sc00839.1.g00030.1.sm.mkhc, Zpz_sc01977.1.g00020.1.am.mk, Zpz_sc00772.1.g00160.1.sm.mkhc, Zpz_sc00838.1.g00190.1.sm.mkhc, Zpz_sc00029.1.g00380.1.am.mkhc, Zpz_sc02052.1.g00110.1.am.mk, Zpz_sc03082.1.g00010.1.am.mk, Zpz_sc00084.1.g00570.1.sm.mkhc, Zpz_sc01213.1.g00140.1.am.mk, Zpz_sc00084.1.g00330.1.sm.mk, Zpz_sc04670.1.g00030.1.sm.mk,
Zpz_sc00330.1.g00150.1.am.mk, Zpz_sc00632.1.g00070.1.am.mk, Zpz_sc02138.1.g00030.1.am.mkhc, Zpz_sc01385.1.g00020.1.am.mkhc, Zpz_sc00036.1.g00030.1.sm.mkhc, Zpz_sc01433.1.g00100.1.am.mk, Zpz_sc01172.1.g00060.1.sm.mkhc, Zpz_sc00939.1.g00250.1.am.mk, Zpz_sc02894.1.g00050.1.am.mkhc, Zpz_sc01438.1.g00100.1.am.mk, Zpz_sc03741.1.g00010.1.sm.mk, Zpz_sc00246.1.g00530.1.am.mk, Zpz_sc00362.1.g00240.1.sm.mkhc, Zpz_sc03037.1.g00010.1.sm.mkhc, Zpz_sc01850.1.g00030.1.sm.mk, Zpz_sc01324.1.g00120.1.am.mk, Zpz_sc01852.1.g00060.1.sm.mk, Zpz_sc00357.1.g00310.1.am.mk, Zpz_sc01775.1.g00080.1.am.mkhc, Zpz_sc00916.1.g00040.1.sm.mk, Zpz_sc01148.1.g00020.1.am.mk, Zpz_sc01162.1.g00190.1.sm.mkhc, Zpz_sc01641.1.g00030.1.am.mk, Zpz_sc00040.1.g00150.1.es.mkhc, Zpz_sc01324.1.g00150.1.am.mk,
Zpz_sc03314.1.g00020.1.am.mk, Zpz_sc00020.1.g00730.1.sm.mkhc, Zpz_sc00586.1.g00030.1.sm.mkhc, Zpz_sc03174.1.g00050.1.sm.mk, Zpz_sc01523.1.g00070.1.sm.mk, Zpz_sc00957.1.g00070.1.sm.mk, Zpz_sc00100.1.g00050.1.sm.mkhc, Zpz_sc00606.1.g00060.1.am.mk, Zpz_sc01299.1.g00090.1.am.mk, Zpz_sc00682.1.g00140.1.sm.mk, Zpz_sc08629.1.g00010.1.am.mk, Zpz_sc00347.1.g00010.1.am.mk, Zpz_sc01747.1.g00070.1.am.mk, Zpz_sc00521.1.g00250.1.am.mk, Zpz_sc01150.1.g00110.1.sm.mkhc, Zpz_sc03621.1.g00040.1.sm.mkhc, Zpz_sc00652.1.g00190.1.am.mk, Zpz_sc00851.1.g00220.1.sm.mkhc, Zpz_sc00443.1.g00160.1.sm.mkhc, Zpz_sc02713.1.g00010.1.am.mk, Zpz_sc02555.1.g00030.1.am.mk, Zpz_sc00578.1.g00130.1.am.mk, Zpz_sc01101.1.g00150.1.sm.mk, Zpz_sc02778.1.g00040.1.sm.mkhc, Zpz_sc00085.1.g00130.1.am.mk,
Zpz_sc01907.1.g00010.1.sm.mkhc, Zpz_sc00022.1.g00220.1.sm.mk, Zpz_sc01414.1.g00130.1.sm.mk, Zpz_sc01304.1.g00020.1.am.mk, Zpz_sc00365.1.g00180.1.sm.mkhc, Zpz_sc01165.1.g00030.1.sm.mk, Zpz_sc01702.1.g00080.1.am.mk, Zpz_sc00363.1.g00380.1.sm.mkhc, Zpz_sc00024.1.g00680.1.sm.mk, Zpz_sc01998.1.g00060.1.am.mk, Zpz_sc00056.1.g00270.1.sm.mk, Zpz_sc02168.1.g00090.1.sm.mkhc, Zpz_sc00313.1.g00350.1.sm.mk, Zpz_sc03256.1.g00040.1.am.mk, Zpz_sc02842.1.g00100.1.sm.mk, Zpz_sc04657.1.g00030.1.am.mk, Zpz_sc05223.1.g00020.1.es.mkhc, Zpz_sc06683.1.g00010.1.am.mkhc, Zpz_sc00010.1.g00330.1.am.mk, Zpz_sc00712.1.g00150.1.sm.mkhc, Zpz_sc01895.1.g00010.1.sm.mk, Zpz_sc02210.1.g00060.1.sm.mk, Zpz_sc00660.1.g00300.1.sm.mk, Zpz_sc00339.1.g00200.1.sm.mk, Zpz_sc03437.1.g00010.1.sm.mkhc,
Zpz_sc03271.1.g00080.1.sm.mk, Zpz_sc01287.1.g00070.1.sm.mk, Zpz_sc00246.1.g00330.1.am.mk, Zpz_sc02014.1.g00030.1.am.mkhc, Zpz_sc01229.1.g00140.1.am.mk, Zpz_sc00357.1.g00260.1.am.mk, Zpz_sc00169.1.g00280.1.am.mkhc, Zpz_sc01417.1.g00070.1.sm.mkhc, Zpz_sc00889.1.g00050.1.am.mk, Zpz_sc01165.1.g00040.1.sm.mkhc, Zpz_sc01126.1.g00070.1.sm.mkhc, Zpz_sc00274.1.g00090.1.am.mk, Zpz_sc02349.1.g00080.1.sm.mkhc, Zpz_sc02678.1.g00010.1.sm.mkhc, Zpz_sc01837.1.g00010.1.am.mk, Zpz_sc00358.1.g00440.1.sm.mkhc, Zpz_sc00001.1.g02920.1.sm.mk, Zpz_sc00091.1.g00700.1.sm.mk, Zpz_sc00272.1.g00120.1.sm.mk, Zpz_sc02534.1.g00060.1.sm.mk, Zpz_sc00374.1.g00120.1.am.mk, Zpz_sc00341.1.g00120.1.am.mk, Zpz_sc00097.1.g00740.1.sm.mkhc, Zpz_sc02378.1.g00050.1.am.mk, Zpz_sc02678.1.g00060.1.am.mk,
Zpz_sc00563.1.g00030.1.am.mk, Zpz_sc00657.1.g00030.1.sm.mk, Zpz_sc00150.1.g00050.1.am.mk, Zpz_sc00168.1.g00030.1.sm.mkhc, Zpz_sc00579.1.g00150.1.sm.mkhc, Zpz_sc00465.1.g00110.1.am.mk, Zpz_sc03716.1.g00030.1.sm.mkhc, Zpz_sc01346.1.g00130.1.sm.mk, Zpz_sc00617.1.g00070.1.es.mkhc, Zpz_sc01935.1.g00010.1.am.mk, Zpz_sc00251.1.g00200.1.sm.mkhc, Zpz_sc00856.1.g00150.1.sm.mkhc, Zpz_sc00003.1.g00320.1.sm.mkhc, Zpz_sc00110.1.g00390.1.am.mk, Zpz_sc03009.1.g00060.1.sm.mkhc, Zpz_sc01503.1.g00060.1.am.mk, Zpz_sc01401.1.g00090.1.am.mkhc, Zpz_sc00036.1.g00110.1.am.mk, Zpz_sc00018.1.g00280.1.sm.mk, Zpz_sc00089.1.g00220.1.sm.mk, Zpz_sc00491.1.g00170.1.sm.mkhc, Zpz_sc01709.1.g00050.1.am.mk, Zpz_sc00101.1.g00310.1.am.mk, Zpz_sc01058.1.g00180.1.am.mk, Zpz_sc03750.1.g00010.1.es.mkhc,
Zpz_sc00821.1.g00110.1.sm.mkhc, Zpz_sc01441.1.g00130.1.am.mk, Zpz_sc00671.1.g00130.1.sm.mk, Zpz_sc00452.1.g00130.1.sm.mkhc, Zpz_sc00887.1.g00080.1.sm.mkhc, Zpz_sc00001.1.g01060.1.sm.mkhc, Zpz_sc00470.1.g00290.1.sm.mkhc, Zpz_sc01055.1.g00160.1.am.mk, Zpz_sc00135.1.g00030.1.am.mk, Zpz_sc02946.1.g00020.1.am.mk, Zpz_sc01511.1.g00030.1.am.mk, Zpz_sc00578.1.g00070.1.sm.mkhc, Zpz_sc00995.1.g00150.1.am.mk, Zpz_sc01371.1.g00080.1.am.mk, Zpz_sc00095.1.g00500.1.sm.mkhc, Zpz_sc00930.1.g00180.1.sm.mkhc, Zpz_sc00008.1.g00500.1.am.mk, Zpz_sc00992.1.g00180.1.sm.mk, Zpz_sc00200.1.g00440.1.sm.mkhc, Zpz_sc00001.1.g00200.1.am.mk, Zpz_sc00122.1.g00110.1.sm.mkhc, Zpz_sc00977.1.g00040.1.sm.mkhc, Zpz_sc00368.1.g00120.1.sm.mk, Zpz_sc04959.1.g00010.1.am.mk, Zpz_sc02146.1.g00050.1.am.mkhc,
Zpz_sc00794.1.g00060.1.sm.mkhc, Zpz_sc00714.1.g00200.1.am.mk, Zpz_sc00518.1.g00180.1.am.mk, Zpz_sc01522.1.g00030.1.am.mk, Zpz_sc01898.1.g00020.1.sm.mk, Zpz_sc02016.1.g00190.1.sm.mk, Zpz_sc04718.1.g00020.1.am.mk, Zpz_sc00002.1.g00140.1.sm.mk, Zpz_sc00130.1.g00070.1.am.mk, Zpz_sc00278.1.g00200.1.sm.mkhc, Zpz_sc04887.1.g00020.1.sm.mk, Zpz_sc01713.1.g00070.1.sm.mk, Zpz_sc00449.1.g00040.1.am.mk, Zpz_sc02720.1.g00010.1.am.mk, Zpz_sc00027.1.g00360.1.am.mk, Zpz_sc00048.1.g00350.1.sm.mk, Zpz_sc03307.1.g00050.1.am.mk, Zpz_sc02690.1.g00070.1.am.mkhc, Zpz_sc01643.1.g00010.1.am.mk, Zpz_sc00448.1.g00140.1.am.mk, Zpz_sc00918.1.g00260.1.sm.mk, Zpz_sc01032.1.g00190.1.am.mk, Zpz_sc00901.1.g00040.1.sm.mk, Zpz_sc01536.1.g00080.1.sm.mkhc, Zpz_sc00285.1.g00070.1.am.mk,
Zpz_sc03010.1.g00050.1.am.mkhc, Zpz_sc00483.1.g00110.1.sm.mk, Zpz_sc03211.1.g00080.1.sm.mkhc, Zpz_sc00531.1.g00250.1.sm.mk, Zpz_sc00004.1.g01790.1.sm.mkhc, Zpz_sc01893.1.g00140.1.am.mk, Zpz_sc01236.1.g00100.1.am.mk, Zpz_sc00109.1.g00140.1.sm.mkhc, Zpz_sc00379.1.g00200.1.sm.mkhc, Zpz_sc00406.1.g00070.1.am.mk, Zpz_sc00009.1.g00040.1.am.mk, Zpz_sc00880.1.g00120.1.sm.mk, Zpz_sc01699.1.g00080.1.sm.mkhc, Zpz_sc00783.1.g00050.1.am.mk, Zpz_sc01967.1.g00060.1.sm.mk, Zpz_sc00375.1.g00170.1.sm.mkhc, Zpz_sc00137.1.g00350.1.am.mk, Zpz_sc00465.1.g00210.1.sm.mkhc, Zpz_sc00232.1.g00070.1.am.mkhc, Zpz_sc00377.1.g00120.1.sm.mkhc, Zpz_sc00017.1.g00410.1.sm.mk, Zpz_sc01322.1.g00130.1.sm.mkhc, Zpz_sc01911.1.g00050.1.am.mk, Zpz_sc00036.1.g00290.1.sm.mkhc, Zpz_sc01841.1.g00070.1.sm.mk,
Zpz_sc00313.1.g00050.1.am.mkhc, Zpz_sc01233.1.g00050.1.sm.mk, Zpz_sc00115.1.g00250.1.sm.mkhc, Zpz_sc04307.1.g00020.1.am.mk, Zpz_sc02693.1.g00100.1.sm.mk, Zpz_sc05250.1.g00020.1.am.mk, Zpz_sc00783.1.g00020.1.am.mk, Zpz_sc03401.1.g00030.1.am.mk, Zpz_sc02866.1.g00080.1.am.mk, Zpz_sc01241.1.g00070.1.am.mk, Zpz_sc01521.1.g00040.1.sm.mk, Zpz_sc02715.1.g00010.1.am.mk, Zpz_sc01528.1.g00150.1.sm.mkhc, Zpz_sc01047.1.g00210.1.sm.mk, Zpz_sc00097.1.g00060.1.sm.mk, Zpz_sc05769.1.g00020.1.am.mk, Zpz_sc01081.1.g00070.1.sm.mkhc, Zpz_sc00375.1.g00050.1.sm.mkhc, Zpz_sc05099.1.g00030.1.sm.mkhc, Zpz_sc01263.1.g00010.1.am.mk, Zpz_sc00921.1.g00040.1.sm.mk, Zpz_sc02786.1.g00030.1.am.mk, Zpz_sc01742.1.g00170.1.sm.mk, Zpz_sc00783.1.g00190.1.am.mkhc, Zpz_sc01547.1.g00110.1.am.mk,
Zpz_sc00165.1.g00210.1.sm.mkhc, Zpz_sc00093.1.g00090.1.am.mk, Zpz_sc03463.1.g00040.1.am.mk, Zpz_sc00206.1.g00020.1.am.mk, Zpz_sc01841.1.g00060.1.sm.mkhc, Zpz_sc00688.1.g00110.1.sm.mkhc, Zpz_sc06882.1.g00010.1.sm.mk, Zpz_sc00372.1.g00300.1.am.mk, Zpz_sc02067.1.g00070.1.am.mk, Zpz_sc00686.1.g00290.1.es.mkhc, Zpz_sc03546.1.g00030.1.sm.mk, Zpz_sc03191.1.g00050.1.sm.mkhc, Zpz_sc00896.1.g00200.1.sm.mk, Zpz_sc00501.1.g00320.1.am.mkhc, Zpz_sc00883.1.g00230.1.sm.mkhc, Zpz_sc01671.1.g00100.1.sm.mkhc, Zpz_sc00667.1.g00080.1.am.mk, Zpz_sc01762.1.g00110.1.sm.mk, Zpz_sc02660.1.g00030.1.am.mk, Zpz_sc00001.1.g00940.1.sm.mk, Zpz_sc06135.1.g00010.1.am.mk, Zpz_sc02552.1.g00020.1.sm.mkhc, Zpz_sc00309.1.g00170.1.sm.mkhc, Zpz_sc01078.1.g00050.1.am.mk, Zpz_sc00145.1.g00390.1.am.mk,
Zpz_sc03927.1.g00060.1.sm.mkhc, Zpz_sc02206.1.g00120.1.sm.mk, Zpz_sc00196.1.g00010.1.sm.mk, Zpz_sc03357.1.g00050.1.am.mk, Zpz_sc00539.1.g00030.1.am.mk, Zpz_sc03488.1.g00020.1.sm.mk, Zpz_sc00636.1.g00070.1.sm.mk, Zpz_sc00031.1.g00320.1.sm.mk, Zpz_sc03545.1.g00030.1.sm.mkhc, Zpz_sc00196.1.g00540.1.sm.mkhc, Zpz_sc00347.1.g00050.1.am.mkhc, Zpz_sc00261.1.g00020.1.am.mk, Zpz_sc02664.1.g00010.1.am.mk, Zpz_sc01683.1.g00170.1.es.mkhc, Zpz_sc01055.1.g00100.1.am.mk, Zpz_sc00891.1.g00040.1.sm.mkhc, Zpz_sc01330.1.g00150.1.am.mk, Zpz_sc00581.1.g00130.1.am.mk, Zpz_sc03329.1.g00010.1.am.mk, Zpz_sc00261.1.g00330.1.sm.mk, Zpz_sc02594.1.g00040.1.sm.mkhc, Zpz_sc01696.1.g00150.1.sm.mk, Zpz_sc00947.1.g00190.1.sm.mkhc, Zpz_sc00192.1.g00010.1.am.mk, Zpz_sc00181.1.g00030.1.sm.mkhc,
Zpz_sc04427.1.g00010.1.sm.mk, Zpz_sc00534.1.g00140.1.am.mk, Zpz_sc00633.1.g00060.1.sm.mk, Zpz_sc00026.1.g00090.1.am.mk, Zpz_sc01479.1.g00120.1.sm.mkhc, Zpz_sc01135.1.g00080.1.am.mk, Zpz_sc00579.1.g00040.1.sm.mk, Zpz_sc01308.1.g00070.1.sm.mkhc, Zpz_sc00060.1.g00640.1.sm.mkhc, Zpz_sc00025.1.g00150.1.sm.mkhc, Zpz_sc02872.1.g00020.1.am.mkhc, Zpz_sc07836.1.g00010.1.sm.mk, Zpz_sc04308.1.g00010.1.sm.mk, Zpz_sc11586.1.g00010.1.am.mk, Zpz_sc00001.1.g01230.1.sm.mkhc, Zpz_sc01493.1.g00010.1.am.mk, Zpz_sc03711.1.g00060.1.sm.mk, Zpz_sc03048.1.g00030.1.am.mk, Zpz_sc01023.1.g00090.1.am.mk, Zpz_sc00235.1.g00160.1.am.mk, Zpz_sc00017.1.g00960.1.am.mk, Zpz_sc01375.1.g00110.1.am.mk, Zpz_sc01216.1.g00160.1.sm.mk, Zpz_sc00122.1.g00180.1.am.mk, Zpz_sc00478.1.g00030.1.am.mk,
Zpz_sc01860.1.g00140.1.am.mk, Zpz_sc00504.1.g00040.1.am.mk, Zpz_sc00982.1.g00130.1.am.mk, Zpz_sc00242.1.g00410.1.sm.mkhc, Zpz_sc01105.1.g00100.1.sm.mk, Zpz_sc01782.1.g00040.1.sm.mk, Zpz_sc05026.1.g00010.1.am.mk, Zpz_sc01286.1.g00080.1.sm.mkhc, Zpz_sc01379.1.g00110.1.am.mk, Zpz_sc02247.1.g00040.1.sm.mkhc, Zpz_sc02510.1.g00060.1.am.mk, Zpz_sc00113.1.g00390.1.am.mk, Zpz_sc01677.1.g00080.1.sm.mk, Zpz_sc01794.1.g00010.1.am.mk, Zpz_sc01641.1.g00040.1.am.mk, Zpz_sc02095.1.g00020.1.am.mk, Zpz_sc01350.1.g00130.1.am.mk, Zpz_sc00008.1.g00180.1.am.mkhc, Zpz_sc01509.1.g00060.1.sm.mk, Zpz_sc00190.1.g00020.1.sm.mk, Zpz_sc01741.1.g00030.1.am.mk, Zpz_sc01095.1.g00160.1.am.mk, Zpz_sc03220.1.g00040.1.am.mk, Zpz_sc00007.1.g00480.1.sm.mkhc, Zpz_sc02571.1.g00010.1.sm.mkhc,
Zpz_sc00907.1.g00230.1.sm.mk, Zpz_sc00090.1.g00630.1.am.mk, Zpz_sc00243.1.g00060.1.sm.mkhc, Zpz_sc02339.1.g00110.1.sm.mkhc, Zpz_sc00313.1.g00110.1.am.mk, Zpz_sc00384.1.g00110.1.sm.mk, Zpz_sc00531.1.g00180.1.sm.mk, Zpz_sc01584.1.g00140.1.am.mk, Zpz_sc01721.1.g00150.1.am.mk, Zpz_sc00031.1.g00050.1.sm.mk, Zpz_sc00119.1.g00160.1.am.mk, Zpz_sc02324.1.g00110.1.am.mkhc, Zpz_sc00950.1.g00200.1.sm.mk, Zpz_sc00192.1.g00230.1.sm.mk, Zpz_sc00978.1.g00040.1.sm.mkhc, Zpz_sc00559.1.g00270.1.am.mk, Zpz_sc04048.1.g00030.1.sm.mk, Zpz_sc01042.1.g00270.1.am.mk, Zpz_sc00418.1.g00160.1.sm.mkhc, Zpz_sc00225.1.g00140.1.sm.mk, Zpz_sc00113.1.g00420.1.am.mk, Zpz_sc04304.1.g00020.1.am.mk, Zpz_sc01018.1.g00020.1.am.mkhc, Zpz_sc00234.1.g00370.1.sm.mk, Zpz_sc01736.1.g00110.1.sm.mk,
Zpz_sc00148.1.g00090.1.sm.mk, Zpz_sc00460.1.g00080.1.sm.mk, Zpz_sc00796.1.g00080.1.sm.mkhc, Zpz_sc00159.1.g00090.1.sm.mkhc, Zpz_sc01084.1.g00100.1.sm.mkhc, Zpz_sc02013.1.g00070.1.am.mk, Zpz_sc00399.1.g00090.1.am.mkhc, Zpz_sc00445.1.g00200.1.sm.mkhc, Zpz_sc02364.1.g00030.1.am.mk, Zpz_sc02187.1.g00030.1.am.mk, Zpz_sc00789.1.g00070.1.sm.mk, Zpz_sc02330.1.g00080.1.am.mkhc, Zpz_sc00398.1.g00210.1.sm.mk, Zpz_sc00950.1.g00020.1.sm.mkhc, Zpz_sc00008.1.g00860.1.sm.mk, Zpz_sc00962.1.g00100.1.am.mk, Zpz_sc00034.1.g00280.1.sm.mkhc, Zpz_sc00687.1.g00350.1.sm.mkhc, Zpz_sc00058.1.g00730.1.am.mk, Zpz_sc01778.1.g00100.1.sm.mk, Zpz_sc04026.1.g00040.1.am.mk, Zpz_sc03451.1.g00050.1.am.mk, Zpz_sc00478.1.g00040.1.sm.mkhc, Zpz_sc00680.1.g00160.1.sm.mkhc, Zpz_sc00143.1.g00020.1.sm.mk,
Zpz_sc01721.1.g00050.1.am.mk, Zpz_sc00083.1.g00100.1.am.mk, Zpz_sc00315.1.g00060.1.am.mk, Zpz_sc00714.1.g00250.1.sm.mkhc, Zpz_sc00194.1.g00070.1.sm.mk, Zpz_sc00006.1.g00370.1.sm.mk, Zpz_sc03517.1.g00030.1.am.mkhc, Zpz_sc00143.1.g00550.1.sm.mk, Zpz_sc02132.1.g00080.1.am.mk, Zpz_sc00181.1.g00600.1.am.mk, Zpz_sc00617.1.g00080.1.am.mk, Zpz_sc03295.1.g00010.1.sm.mk, Zpz_sc00443.1.g00230.1.sm.mkhc, Zpz_sc00148.1.g00510.1.sm.mkhc, Zpz_sc00448.1.g00320.1.am.mk, Zpz_sc00967.1.g00070.1.sm.mk, Zpz_sc01251.1.g00150.1.am.mkhc, Zpz_sc00926.1.g00010.1.am.mk, Zpz_sc02633.1.g00110.1.sm.mkhc, Zpz_sc00344.1.g00080.1.am.mkhc, Zpz_sc00339.1.g00300.1.am.mk, Zpz_sc01014.1.g00050.1.sm.mkhc, Zpz_sc00814.1.g00100.1.sm.mkhc, Zpz_sc00880.1.g00050.1.sm.mkhc, Zpz_sc01443.1.g00030.1.sm.mk,
Zpz_sc00444.1.g00180.1.am.mk, Zpz_sc00960.1.g00020.1.am.mk, Zpz_sc00501.1.g00120.1.am.mk, Zpz_sc01148.1.g00040.1.sm.mkhc, Zpz_sc02373.1.g00030.1.sm.mkhc, Zpz_sc01870.1.g00090.1.sm.mkhc, Zpz_sc00939.1.g00040.1.am.mk, Zpz_sc03563.1.g00060.1.am.mk, Zpz_sc00161.1.g00610.1.am.mk, Zpz_sc00411.1.g00300.1.sm.mkhc, Zpz_sc01128.1.g00190.1.sm.mkhc, Zpz_sc02399.1.g00030.1.am.mk, Zpz_sc00300.1.g00040.1.sm.mk, Zpz_sc00002.1.g00220.1.sm.mk, Zpz_sc00733.1.g00110.1.sm.mkhc, Zpz_sc01676.1.g00210.1.sm.mkhc, Zpz_sc01526.1.g00150.1.am.mk, Zpz_sc00825.1.g00010.1.am.mk, Zpz_sc02206.1.g00110.1.am.mk, Zpz_sc04909.1.g00020.1.sm.mk, Zpz_sc00946.1.g00020.1.am.mk, Zpz_sc00278.1.g00150.1.sm.mk, Zpz_sc01479.1.g00130.1.sm.mk, Zpz_sc00415.1.g00070.1.es.mkhc, Zpz_sc02997.1.g00050.1.sm.mkhc,
Zpz_sc01093.1.g00150.1.am.mk, Zpz_sc00589.1.g00120.1.es.mkhc, Zpz_sc00007.1.g00440.1.am.mk, Zpz_sc00435.1.g00120.1.am.mk, Zpz_sc00017.1.g01430.1.sm.mkhc, Zpz_sc00803.1.g00170.1.am.mk, Zpz_sc00580.1.g00070.1.am.mk, Zpz_sc00889.1.g00010.1.sm.mk, Zpz_sc00800.1.g00320.1.sm.mkhc, Zpz_sc01657.1.g00150.1.sm.mkhc, Zpz_sc00720.1.g00060.1.am.mk, Zpz_sc00444.1.g00240.1.sm.mk, Zpz_sc00653.1.g00110.1.am.mk, Zpz_sc02307.1.g00120.1.am.mkhc, Zpz_sc03076.1.g00010.1.am.mk, Zpz_sc01296.1.g00260.1.sm.mkhc, Zpz_sc01094.1.g00010.1.am.mk, Zpz_sc01088.1.g00110.1.sm.mkhc, Zpz_sc00268.1.g00110.1.am.mk, Zpz_sc00586.1.g00290.1.am.mk, Zpz_sc02643.1.g00060.1.am.mkhc, Zpz_sc00992.1.g00020.1.am.mk, Zpz_sc01681.1.g00050.1.sm.mk, Zpz_sc03304.1.g00010.1.sm.mk, Zpz_sc01221.1.g00220.1.sm.mk,
Zpz_sc02496.1.g00040.1.sm.mkhc, Zpz_sc01770.1.g00100.1.sm.mk, Zpz_sc01185.1.g00030.1.sm.mk, Zpz_sc06861.1.g00010.1.sm.mk, Zpz_sc04644.1.g00030.1.sm.mk, Zpz_sc04346.1.g00020.1.am.mk, Zpz_sc00529.1.g00290.1.sm.mkhc, Zpz_sc00646.1.g00150.1.sm.mkhc, Zpz_sc03464.1.g00020.1.am.mk, Zpz_sc02647.1.g00120.1.sm.mk, Zpz_sc00196.1.g00170.1.sm.mkhc, Zpz_sc01547.1.g00190.1.am.mk, Zpz_sc00074.1.g00070.1.am.mk, Zpz_sc00717.1.g00030.1.am.mk, Zpz_sc00169.1.g00110.1.sm.mkhc, Zpz_sc00083.1.g00200.1.sm.mkhc, Zpz_sc02229.1.g00010.1.sm.mk, Zpz_sc02044.1.g00100.1.sm.mk, Zpz_sc00167.1.g00370.1.sm.mk, Zpz_sc00027.1.g00700.1.sm.mk, Zpz_sc01018.1.g00030.1.sm.mk, Zpz_sc03706.1.g00020.1.sm.mk, Zpz_sc00911.1.g00040.1.am.mk, Zpz_sc00194.1.g00120.1.sm.mk, Zpz_sc00035.1.g00500.1.sm.mkhc,
Zpz_sc00481.1.g00160.1.sm.mkhc, Zpz_sc00803.1.g00180.1.sm.mkhc, Zpz_sc05075.1.g00020.1.am.mk, Zpz_sc00815.1.g00030.1.am.mk, Zpz_sc01467.1.g00020.1.sm.mk, Zpz_sc00492.1.g00170.1.am.mk, Zpz_sc01262.1.g00030.1.am.mkhc, Zpz_sc00030.1.g00420.1.sm.mk, Zpz_sc00368.1.g00080.1.sm.mkhc, Zpz_sc00177.1.g00040.1.sm.mk, Zpz_sc00375.1.g00350.1.am.mk, Zpz_sc00532.1.g00280.1.sm.mkhc, Zpz_sc00061.1.g00280.1.am.mk, Zpz_sc00544.1.g00080.1.am.mk, Zpz_sc01043.1.g00100.1.sm.mk, Zpz_sc00897.1.g00120.1.sm.mk, Zpz_sc01248.1.g00070.1.sm.mk, Zpz_sc01071.1.g00150.1.am.mk, Zpz_sc01527.1.g00070.1.sm.mkhc, Zpz_sc07076.1.g00020.1.am.mk, Zpz_sc00022.1.g00660.1.am.mkhc, Zpz_sc00440.1.g00020.1.sm.mkhc, Zpz_sc00155.1.g00140.1.sm.mk, Zpz_sc00569.1.g00150.1.sm.mkhc, Zpz_sc03038.1.g00030.1.am.mk,
Zpz_sc03460.1.g00020.1.am.mkhc, Zpz_sc00841.1.g00230.1.am.mkhc, Zpz_sc02254.1.g00120.1.am.mk, Zpz_sc03525.1.g00010.1.sm.mkhc, Zpz_sc03185.1.g00030.1.sm.mkhc, Zpz_sc01724.1.g00080.1.sm.mkhc, Zpz_sc02775.1.g00060.1.sm.mk, Zpz_sc01577.1.g00070.1.am.mk, Zpz_sc01741.1.g00050.1.am.mk, Zpz_sc00904.1.g00050.1.am.mkhc, Zpz_sc01309.1.g00090.1.sm.mkhc, Zpz_sc03995.1.g00040.1.sm.mk, Zpz_sc00002.1.g01220.1.sm.mk, Zpz_sc02919.1.g00020.1.sm.mk, Zpz_sc01390.1.g00070.1.am.mk, Zpz_sc00809.1.g00120.1.sm.mkhc, Zpz_sc01055.1.g00170.1.sm.mkhc, Zpz_sc00240.1.g00040.1.sm.mk, Zpz_sc05590.1.g00020.1.sm.mk, Zpz_sc04120.1.g00020.1.sm.mkhc, Zpz_sc00596.1.g00070.1.am.mk, Zpz_sc00414.1.g00020.1.sm.mkhc, Zpz_sc00876.1.g00150.1.am.mkhc, Zpz_sc00389.1.g00180.1.sm.mkhc, Zpz_sc00258.1.g00280.1.sm.mk,
Zpz_sc00538.1.g00110.1.sm.mk, Zpz_sc01247.1.g00160.1.sm.mk, Zpz_sc00459.1.g00350.1.am.mk, Zpz_sc00450.1.g00140.1.am.mk, Zpz_sc00671.1.g00220.1.am.mk, Zpz_sc00483.1.g00380.1.am.mkhc, Zpz_sc00137.1.g00380.1.sm.mk, Zpz_sc00482.1.g00160.1.sm.mkhc, Zpz_sc00041.1.g00380.1.am.mkhc, Zpz_sc01572.1.g00030.1.am.mk, Zpz_sc00509.1.g00120.1.am.mk, Zpz_sc00146.1.g00560.1.sm.mk, Zpz_sc00522.1.g00270.1.sm.mk, Zpz_sc00475.1.g00310.1.am.mk, Zpz_sc00857.1.g00170.1.am.mk, Zpz_sc01296.1.g00190.1.sm.mk, Zpz_sc02007.1.g00050.1.sm.mkhc, Zpz_sc00001.1.g02970.1.sm.mkhc, Zpz_sc00029.1.g00620.1.sm.mkhc, Zpz_sc01857.1.g00090.1.sm.mkhc, Zpz_sc00004.1.g00770.1.sm.mk, Zpz_sc00058.1.g00150.1.am.mk, Zpz_sc00817.1.g00220.1.am.mkhc, Zpz_sc00220.1.g00050.1.sm.mkhc, Zpz_sc01932.1.g00160.1.sm.mk,
Zpz_sc02852.1.g00020.1.sm.mk, Zpz_sc00306.1.g00340.1.am.mk, Zpz_sc00048.1.g00220.1.am.mk, Zpz_sc02210.1.g00080.1.am.mk, Zpz_sc00039.1.g00840.1.sm.mk, Zpz_sc01727.1.g00180.1.sm.mk, Zpz_sc03291.1.g00020.1.am.mk, Zpz_sc02215.1.g00020.1.sm.mkhc, Zpz_sc01354.1.g00030.1.am.mk, Zpz_sc00591.1.g00260.1.sm.mkhc, Zpz_sc02393.1.g00110.1.sm.mkhc, Zpz_sc00393.1.g00100.1.sm.mk, Zpz_sc00763.1.g00120.1.am.mk, Zpz_sc01131.1.g00180.1.am.mk, Zpz_sc00487.1.g00080.1.am.mk, Zpz_sc00459.1.g00370.1.am.mkhc, Zpz_sc01742.1.g00160.1.am.mk, Zpz_sc02051.1.g00020.1.am.mkhc, Zpz_sc00062.1.g00600.1.sm.mk, Zpz_sc04639.1.g00060.1.am.mkhc, Zpz_sc00546.1.g00020.1.am.mk, Zpz_sc08697.1.g00010.1.am.mk, Zpz_sc00027.1.g00640.1.sm.mk, Zpz_sc04043.1.g00060.1.am.mk, Zpz_sc00792.1.g00050.1.am.mk,
Zpz_sc01408.1.g00170.1.sm.mk, Zpz_sc00157.1.g00630.1.am.mkhc, Zpz_sc01748.1.g00110.1.am.mkhc, Zpz_sc01543.1.g00050.1.sm.mk, Zpz_sc01846.1.g00110.1.sm.mk, Zpz_sc01663.1.g00120.1.am.mkhc, Zpz_sc05713.1.g00020.1.am.mk, Zpz_sc01129.1.g00100.1.am.mk, Zpz_sc00240.1.g00260.1.am.mk, Zpz_sc00696.1.g00010.1.am.mk, Zpz_sc00033.1.g00530.1.sm.mkhc, Zpz_sc00996.1.g00100.1.am.mkhc, Zpz_sc00003.1.g01890.1.sm.mk, Zpz_sc03459.1.g00020.1.sm.mkhc, Zpz_sc01517.1.g00040.1.sm.mk, Zpz_sc00800.1.g00250.1.sm.mkhc, Zpz_sc00582.1.g00140.1.am.mk, Zpz_sc00043.1.g00190.1.sm.mkhc, Zpz_sc02333.1.g00040.1.sm.mkhc, Zpz_sc00680.1.g00040.1.am.mk, Zpz_sc06192.1.g00010.1.am.mk, Zpz_sc04026.1.g00020.1.sm.mk, Zpz_sc01421.1.g00040.1.sm.mk, Zpz_sc02830.1.g00040.1.am.mkhc, Zpz_sc00708.1.g00020.1.sm.mkhc,
Zpz_sc02240.1.g00110.1.sm.mk, Zpz_sc00095.1.g00610.1.sm.mk, Zpz_sc05228.1.g00020.1.sm.mkhc, Zpz_sc03549.1.g00020.1.am.mk, Zpz_sc00803.1.g00160.1.am.mkhc, Zpz_sc00416.1.g00070.1.sm.mk, Zpz_sc00966.1.g00180.1.sm.mk, Zpz_sc03608.1.g00070.1.am.mk, Zpz_sc01625.1.g00040.1.am.mk, Zpz_sc00413.1.g00120.1.sm.mk, Zpz_sc03585.1.g00080.1.es.mkhc, Zpz_sc00964.1.g00300.1.sm.mk, Zpz_sc00035.1.g00450.1.sm.mk, Zpz_sc00491.1.g00210.1.am.mk, Zpz_sc00881.1.g00110.1.am.mk, Zpz_sc00103.1.g00150.1.sm.mk, Zpz_sc00727.1.g00080.1.sm.mkhc, Zpz_sc00158.1.g00160.1.am.mk, Zpz_sc00517.1.g00020.1.am.mk, Zpz_sc00032.1.g00560.1.sm.mkhc, Zpz_sc00337.1.g00120.1.sm.mkhc, Zpz_sc01789.1.g00050.1.sm.mk, Zpz_sc01503.1.g00070.1.sm.mk, Zpz_sc00258.1.g00090.1.sm.mkhc, Zpz_sc01318.1.g00100.1.sm.mkhc,
Zpz_sc02093.1.g00090.1.sm.mk, Zpz_sc00556.1.g00210.1.am.mk, Zpz_sc00313.1.g00190.1.am.mk, Zpz_sc00171.1.g00100.1.sm.mkhc, Zpz_sc05334.1.g00010.1.sm.mk, Zpz_sc01421.1.g00020.1.am.mk, Zpz_sc02972.1.g00030.1.am.mk, Zpz_sc00174.1.g00170.1.am.mk, Zpz_sc00069.1.g00120.1.sm.mkhc, Zpz_sc05037.1.g00020.1.sm.mk, Zpz_sc00219.1.g00240.1.am.mk, Zpz_sc03300.1.g00020.1.sm.mkhc, Zpz_sc02924.1.g00050.1.sm.mk, Zpz_sc00145.1.g00200.1.sm.mkhc, Zpz_sc01085.1.g00010.1.am.mk, Zpz_sc03994.1.g00020.1.am.mk, Zpz_sc00015.1.g00280.1.am.mkhc, Zpz_sc00242.1.g00200.1.sm.mkhc, Zpz_sc01602.1.g00200.1.am.mk, Zpz_sc00912.1.g00290.1.am.mk, Zpz_sc00327.1.g00090.1.sm.mkhc, Zpz_sc00081.1.g00040.1.am.mk, Zpz_sc04679.1.g00020.1.sm.mk, Zpz_sc00615.1.g00130.1.am.mk, Zpz_sc01838.1.g00040.1.am.mk
